Ribosome 30S subunit in Saprospira grandis Lewin

Genome GCF_000250635.1 (Bacteroidota); 21 of 21 orthologous groups present.

- RpsA, Ribosomal protein S1 (COG0539): SGRA_RS06180 (WP_015691755.1, 615 aa)
- RpsB, Ribosomal protein S2 (COG0052): SGRA_RS07165 (WP_015691968.1, 241 aa)
- RpsC, Ribosomal protein S3 (COG0092): SGRA_RS08290 (WP_015692200.1, 254 aa)
- RpsD, Ribosomal protein S4 or related protein (COG0522): SGRA_RS08195 (WP_015692185.1, 204 aa)
- RpsE, Ribosomal protein S5 (COG0098): SGRA_RS08235 (WP_015692191.1, 171 aa)
- RpsF, Ribosomal protein S6 (COG0360): SGRA_RS03690 (WP_015691229.1, 125 aa)
- RpsG, Ribosomal protein S7 (COG0049): SGRA_RS08335 (WP_015692208.1, 157 aa)
- RpsH, Ribosomal protein S8 (COG0096): SGRA_RS08250 (WP_015692194.1, 134 aa)
- RpsI, Ribosomal protein S9 (COG0103): SGRA_RS07170 (WP_015691969.1, 128 aa)
- RpsJ, Ribosomal protein S10 (COG0051): SGRA_RS08325 (WP_015692206.1, 102 aa)
- RpsK, Ribosomal protein S11 (COG0100): SGRA_RS08200 (WP_015692186.1, 129 aa)
- RpsL, Ribosomal protein S12 (COG0048): SGRA_RS08340 (WP_002659001.1, 128 aa)
- RpsM, Ribosomal protein S13 (COG0099): SGRA_RS08205 (WP_015692187.1, 125 aa)
- RpsN, Ribosomal protein S14 (COG0199): SGRA_RS08255 (WP_015692195.1, 89 aa)
- RpsO, Ribosomal protein S15P/S13E (COG0184): SGRA_RS11505 (WP_002658042.1, 97 aa)
- RpsP, Ribosomal protein S16 (COG0228): SGRA_RS24275 (WP_041329963.1, 165 aa)
- RpsQ, Ribosomal protein S17 (COG0186): SGRA_RS08275 (WP_015692198.1, 88 aa)
- RpsR, Ribosomal protein S18 (COG0238): SGRA_RS03685 (WP_253271395.1, 80 aa)
- RpsS, Ribosomal protein S19 (COG0185): SGRA_RS08300 (WP_002659016.1, 89 aa)
- RpsT, Ribosomal protein S20 (COG0268): SGRA_RS07040 (WP_015691941.1, 83 aa)
- RpsU, Ribosomal protein S21 (COG0828): SGRA_RS00370 (WP_014373077.1, 64 aa), SGRA_RS17255 (WP_002661178.1, 64 aa)
